PlantSEED subsystem: Triacylglycerol metabolism

Organism: Medicago truncatula. PlantSEED functional roles with their genes and reactions; genes were assigned by protein similarity to curated Arabidopsis enzymes.

Glycerol-3-phosphate acyltransferase (EC 2.3.1.15)
  genes: Medtr4g127910.1, Medtr2g438210.1, Medtr1g086650.1, Medtr5g061520.1, Medtr5g091660.1, Medtr3g448430.1, Medtr3g048330.1, Medtr5g029230.1
  Glycerol-3-phosphate + Acyl-[acyl-carrier protein] <=> ACP + ACYL-SN-GLYCEROL-3P
  Glycerol-3-phosphate + Palmitoyl-CoA <=> CoA + 1-Palmitoylglycerol 3-phosphate
  Glycerol-3-phosphate + strcoa <=> CoA + 1-octadecanoyl-sn-glycerol 3-phosphate
1-acyl-sn-glycerol-3-phosphate acyltransferase (EC 2.3.1.51)
  genes: Medtr3g113160.1, Medtr1g023340.1, Medtr2g097980.1, Medtr1g052685.1, Medtr7g092280.1, Medtr1g021925.2, Medtr4g069140.1, Medtr7g104580.2, Medtr1g022005.2, Medtr5g043620.1, Medtr8g072400.1
  Acyl-[acyl-carrier protein] + ACYL-SN-GLYCEROL-3P <=> ACP + L-PHOSPHATIDATE
  Palmitoyl-CoA + 1-Palmitoylglycerol 3-phosphate <=> CoA + dipalmitoyl phosphatidate
Phospholipid:diacylglycerol acyltransferase (EC 2.3.1.158)
  genes: Medtr8g019570.1, Medtr4g102750.1
  1,2-Diacyl-sn-glycerol + Lecithin <=> 2-Lysophosphatidylcholines + Triacylglycerols
Phosphatidate phosphatase (EC 3.1.3.4)
  genes: Medtr3g031780.1, Medtr5g005730.1, Medtr7g082670.1, Medtr1g109400.2, Medtr1g109430.6, Medtr7g107270.1
  H2O + dipalmitoyl phosphatidate => Phosphate + 1,2-dipalmitoylglycerol
Diacylglycerol O-acyltransferase (EC 2.3.1.20)
  genes: Medtr4g478260.1, Medtr4g078600.1, Medtr4g478280.1, Medtr4g478220.1, Medtr0024s0170.1, Medtr1g008160.1, Medtr4g078413.1, Medtr4g078440.1, Medtr4g125980.1, Medtr2g039940.1, Medtr4g124080.1, Medtr8g072550.1, Medtr8g072540.1, Medtr1g036110.1, Medtr5g024990.1
  Butyryl-CoA + 1,2-dibutyrin <=> CoA + Tributyrin

Class: Lipids

MetaCyc pathways covered: diacylglycerol and triacylglycerol biosynthesis